EMBL GEMs Paenibacillus stellifer DSM 14472: Glycerophospholipid metabolism
Organism: Paenibacillus stellifer DSM 14472
97 reactions and 13 genes.
The model file names no subsystems; reactions are grouped by the subsystem or pathway that their identifiers have in BiGG, VMH, KEGG or MetaCyc, so a group may be only a fragment of its pathway.

reaction | equation | compartment | EC | gene rule | PMID
Acyl-(acyl carrier protein):phosphate acyltransferase (C12:0) | Dodecanoyl-ACP (n-C12:0ACP) + H+ + Phosphate -> Acyl carrier protein + Dodecanoly-phosphate (n-C12:0) | cytosol | - | WP_038695800.1 | -
Acyl-phosphate:glycerol-3-phosphate acyltransferase (C12:0) | Dodecanoly-phosphate (n-C12:0) + Glycerol 3-phosphate -> 1-dodecanoyl-sn-glycerol 3-phosphate + H+ + Phosphate | cytosol | - | WP_038697067.1 | -
1-tetradecanoyl-sn-glycerol 3-phosphate O-acyltransferase (n-C12:0) | 1-dodecanoyl-sn-glycerol 3-phosphate + Dodecanoyl-ACP (n-C12:0ACP) -> Acyl carrier protein + 1,2-didodecanoyl-sn-glycerol 3-phosphate | cytosol | 2.3.1.51 | - | -
CDP-diacylglycerol synthetase (n-C12:0) | CTP + H+ + 1,2-didodecanoyl-sn-glycerol 3-phosphate -> CDP-1,2-didodecanoylglycerol + Diphosphate | cytosol | 2.7.7.41 | WP_038694889.1 or WP_038696658.1 | -
Phosphatidylserine syntase (n-C12:0) | CDP-1,2-didodecanoylglycerol + L-Serine -> CMP + H+ + Phosphatidylserine (didodecanoyl, n-C12:0) | cytosol | 2.7.8.8 | WP_038696118.1 or WP_038699065.1 | -
Phosphatidylserine decarboxylase (n-C12:0) | H+ + Phosphatidylserine (didodecanoyl, n-C12:0) -> CO2 + Phosphatidylethanolamine (didodecanoyl, n-C12:0) | cytosol | 4.1.1.65 | - | -
Phosphatidate phosphatase (n-C12:0) | H2O + 1,2-didodecanoyl-sn-glycerol 3-phosphate -> 1,2-Diacyl-sn-glycerol (didodecanoyl, n-C12:0) + Phosphate | cytosol | - | - | -
Diacylglycerol kinase (n-C12:0) | 1,2-Diacyl-sn-glycerol (didodecanoyl, n-C12:0) + ATP -> ADP + H+ + 1,2-didodecanoyl-sn-glycerol 3-phosphate | cytosol | - | WP_052098685.1 | -
Acyl-(acyl carrier protein):phosphate acyltransferase (C14:0) | H+ + Myristoyl-ACP (n-C14:0ACP) + Phosphate -> Acyl carrier protein + Tetradecanoyl-phosphate (n-C14:0) | cytosol | - | WP_038695800.1 | -
Acyl-phosphate:glycerol-3-phosphate acyltransferase (C14:0) | Glycerol 3-phosphate + Tetradecanoyl-phosphate (n-C14:0) -> 1-tetradecanoyl-sn-glycerol 3-phosphate + H+ + Phosphate | cytosol | - | WP_038697067.1 | -
1-tetradecanoyl-sn-glycerol 3-phosphate O-acyltransferase (n-C14:0) | 1-tetradecanoyl-sn-glycerol 3-phosphate + Myristoyl-ACP (n-C14:0ACP) -> Acyl carrier protein + 1,2-ditetradecanoyl-sn-glycerol 3-phosphate | cytosol | 2.3.1.51 | - | -
CDP-diacylglycerol synthetase (n-C14:0) | CTP + H+ + 1,2-ditetradecanoyl-sn-glycerol 3-phosphate -> CDP-1,2-ditetradecanoylglycerol + Diphosphate | cytosol | 2.7.7.41 | WP_038694889.1 or WP_038696658.1 | -
Phosphatidylglycerol synthase (n-C14:0) | CDP-1,2-ditetradecanoylglycerol + Glycerol 3-phosphate -> CMP + H+ + Phosphatidylglycerophosphate (ditetradecanoyl, n-C14:0) | cytosol | - | - | -
Phosphatidylserine syntase (n-C14:0) | CDP-1,2-ditetradecanoylglycerol + L-Serine -> CMP + H+ + Phosphatidylserine (ditetradecanoyl, n-C14:0) | cytosol | - | WP_038696118.1 or WP_038699065.1 | -
Phosphatidylserine decarboxylase (n-C14:0) | H+ + Phosphatidylserine (ditetradecanoyl, n-C14:0) -> CO2 + Phosphatidylethanolamine (ditetradecanoyl, n-C14:0) | cytosol | - | - | -
Acyl-(acyl carrier protein):phosphate acyltransferase (C14:1) | H+ + Phosphate + Cis-tetradec-7-enoyl-[acyl-carrier protein] (n-C14:1) -> Acyl carrier protein + Tetradecanoyl-phosphate (n-C14:1) | cytosol | - | WP_038695800.1 | -
Acyl-phosphate:glycerol-3-phosphate acyltransferase (C14:1) | Glycerol 3-phosphate + Tetradecanoyl-phosphate (n-C14:1) -> 1-tetradec-7-enoyl-sn-glycerol 3-phosphate + H+ + Phosphate | cytosol | - | WP_038697067.1 | -
1-tetradec-7-enoyl-sn-glycerol 3-phosphate O-acyltransferase (n-C14:1) | 1-tetradec-7-enoyl-sn-glycerol 3-phosphate + Cis-tetradec-7-enoyl-[acyl-carrier protein] (n-C14:1) -> Acyl carrier protein + 1,2-ditetradec-7-enoyl-sn-glycerol 3-phosphate | cytosol | 2.3.1.51 | - | -
CDP-diacylglycerol synthetase (n-C14:1) | CTP + H+ + 1,2-ditetradec-7-enoyl-sn-glycerol 3-phosphate -> CDP-1,2-ditetradec-7-enoylglycerol + Diphosphate | cytosol | 2.7.7.41 | WP_038694889.1 | -
Phosphatidylglycerol synthase (n-C14:1) | CDP-1,2-ditetradec-7-enoylglycerol + Glycerol 3-phosphate -> CMP + H+ + Phosphatidylglycerophosphate (ditetradec-7-enoyl, n-C14:1) | cytosol | - | - | -
Acyl-(acyl carrier protein):phosphate acyltransferase (C16:0) | H+ + Palmitoyl-ACP (n-C16:0ACP) + Phosphate -> Acyl carrier protein + Hexadecanoyl-phosphate (n-C16:0) | cytosol | - | WP_038695800.1 | -
Acyl-phosphate:glycerol-3-phosphate acyltransferase (C16:0) | Glycerol 3-phosphate + Hexadecanoyl-phosphate (n-C16:0) -> 1-hexadecanoyl-sn-glycerol 3-phosphate + H+ + Phosphate | cytosol | - | WP_038697067.1 | -
1-hexadecanoyl-sn-glycerol 3-phosphate O-acyltransferase (n-C16:0) | 1-hexadecanoyl-sn-glycerol 3-phosphate + Palmitoyl-ACP (n-C16:0ACP) -> Acyl carrier protein + 1,2-dihexadecanoyl-sn-glycerol 3-phosphate | cytosol | 2.3.1.51 | WP_038697075.1 | -
CDP-diacylglycerol synthetase (n-C16:0) | CTP + H+ + 1,2-dihexadecanoyl-sn-glycerol 3-phosphate -> CDP-1,2-dihexadecanoylglycerol + Diphosphate | cytosol | 2.7.7.41 | WP_038694889.1 or WP_038696658.1 | -
Phosphatidylserine syntase (n-C16:0) | CDP-1,2-dihexadecanoylglycerol + L-Serine -> CMP + H+ + Phosphatidylserine (dihexadecanoyl, n-C16:0) | cytosol | 2.7.8.8 | WP_038696118.1 or WP_038699065.1 | -
Phosphatidylserine decarboxylase (n-C16:0) | H+ + Phosphatidylserine (dihexadecanoyl, n-C16:0) -> CO2 + Phosphatidylethanolamine (dihexadecanoyl, n-C16:0) | cytosol | 4.1.1.65 | - | -
Phosphatidate phosphatase (n-C16:0) | H2O + 1,2-dihexadecanoyl-sn-glycerol 3-phosphate -> 1,2-Diacyl-sn-glycerol (dihexadecanoyl, n-C16:0) + Phosphate | cytosol | 3.1.3.4 | - | -
Diacylglycerol kinase (n-C16:0) | 1,2-Diacyl-sn-glycerol (dihexadecanoyl, n-C16:0) + ATP -> ADP + H+ + 1,2-dihexadecanoyl-sn-glycerol 3-phosphate | cytosol | 2.7.1.107 | WP_052098685.1 | -
Acyl-(acyl carrier protein):phosphate acyltransferase (C16:1) | H+ + Cis-hexadec-9-enoyl-[acyl-carrier protein] (n-C16:1) + Phosphate -> Acyl carrier protein + Hexadecanoyl-phosphate (n-C16:1) | cytosol | - | WP_038695800.1 | -
Acyl-phosphate:glycerol-3-phosphate acyltransferase (C16:1) | Glycerol 3-phosphate + Hexadecanoyl-phosphate (n-C16:1) -> 1-hexadec-9-enoyl-sn-glycerol 3-phosphate + H+ + Phosphate | cytosol | - | WP_038697067.1 | -
1-hexadec-7-enoyl-sn-glycerol 3-phosphate O-acyltransferase (n-C16:1) | 1-hexadec-9-enoyl-sn-glycerol 3-phosphate + Cis-hexadec-9-enoyl-[acyl-carrier protein] (n-C16:1) -> Acyl carrier protein + 1,2-dihexadec-9-enoyl-sn-glycerol 3-phosphate | cytosol | 2.3.1.51 | WP_038697075.1 | -
CDP-diacylglycerol synthetase (n-C16:1) | CTP + H+ + 1,2-dihexadec-9-enoyl-sn-glycerol 3-phosphate -> CDP-1,2-dihexadec-9-enoylglycerol + Diphosphate | cytosol | 2.7.7.41 | WP_038694889.1 or WP_038696658.1 | -
Phosphatidylglycerol synthase (n-C16:1) | CDP-1,2-dihexadec-9-enoylglycerol + Glycerol 3-phosphate -> CMP + H+ + Phosphatidylglycerophosphate (dihexadec-9-enoyl, n-C16:1) | cytosol | 2.7.8.5 | - | -
Acyl-(acyl carrier protein):phosphate acyltransferase (C18:0) | H+ + Octadecanoyl-ACP (n-C18:0ACP) + Phosphate -> Acyl carrier protein + Octadecanoyl-phosphate (n-C18:0) | cytosol | - | WP_038695800.1 | -
Acyl-phosphate:glycerol-3-phosphate acyltransferase (C18:0) | Glycerol 3-phosphate + Octadecanoyl-phosphate (n-C18:0) -> 1-octadecanoyl-sn-glycerol 3-phosphate + H+ + Phosphate | cytosol | - | WP_038697067.1 | -
1-octadecanoyl-sn-glycerol 3-phosphate O-acyltransferase (n-C18:0) | 1-octadecanoyl-sn-glycerol 3-phosphate + Octadecanoyl-ACP (n-C18:0ACP) -> Acyl carrier protein + 1,2-dioctadecanoyl-sn-glycerol 3-phosphate | cytosol | 2.3.1.51 | WP_038697075.1 | -
CDP-diacylglycerol synthetase (n-C18:0) | CTP + H+ + 1,2-dioctadecanoyl-sn-glycerol 3-phosphate -> CDP-1,2-dioctadecanoylglycerol + Diphosphate | cytosol | 2.7.7.41 | WP_038694889.1 or WP_038696658.1 | -
Phosphatidylserine syntase (n-C18:0) | CDP-1,2-dioctadecanoylglycerol + L-Serine -> CMP + H+ + Phosphatidylserine (dioctadecanoyl, n-C18:0) | cytosol | 2.7.8.8 | WP_038696118.1 or WP_038699065.1 | -
Phosphatidylserine decarboxylase (n-C18:0) | H+ + Phosphatidylserine (dioctadecanoyl, n-C18:0) -> CO2 + Phosphatidylethanolamine (dioctadecanoyl, n-C18:0) | cytosol | 4.1.1.65 | - | -
Acyl-(acyl carrier protein):phosphate acyltransferase (C18:1) | H+ + Cis-octadec-11-enoyl-[acyl-carrier protein] (n-C18:1) + Phosphate -> Acyl carrier protein + Octadecanoyl-phosphate (n-C18:1) | cytosol | - | WP_038695800.1 | -
Acyl-phosphate:glycerol-3-phosphate acyltransferase (C18:1) | Glycerol 3-phosphate + Octadecanoyl-phosphate (n-C18:1) -> 1-octadec-11-enoyl-sn-glycerol 3-phosphate + H+ + Phosphate | cytosol | - | WP_038697067.1 | -
1-octadec-7-enoyl-sn-glycerol 3-phosphate O-acyltransferase (n-C18:1) | 1-octadec-11-enoyl-sn-glycerol 3-phosphate + Cis-octadec-11-enoyl-[acyl-carrier protein] (n-C18:1) -> Acyl carrier protein + 1,2-dioctadec-11-enoyl-sn-glycerol 3-phosphate | cytosol | 2.3.1.51 | WP_038697075.1 | -
CDP-diacylglycerol synthetase (n-C18:1) | CTP + H+ + 1,2-dioctadec-11-enoyl-sn-glycerol 3-phosphate -> CDP-1,2-dioctadec-11-enoylglycerol + Diphosphate | cytosol | 2.7.7.41 | WP_038694889.1 or WP_038696658.1 | -
Phosphatidylserine syntase (n-C18:1) | CDP-1,2-dioctadec-11-enoylglycerol + L-Serine -> CMP + H+ + Phosphatidylserine (dioctadec-11-enoyl, n-C18:1) | cytosol | 2.7.8.8 | WP_038696118.1 or WP_038699065.1 | -
Phosphatidylserine decarboxylase (n-C18:1) | H+ + Phosphatidylserine (dioctadec-11-enoyl, n-C18:1) -> CO2 + Phosphatidylethanolamine (dioctadec-11-enoyl, n-C18:1) | cytosol | 4.1.1.65 | - | -
Phosphatidate phosphatase (n-C18:1) | H2O + 1,2-dioctadec-11-enoyl-sn-glycerol 3-phosphate -> 1,2-Diacyl-sn-glycerol (dioctadec-11-enoyl, n-C18:1) + Phosphate | cytosol | - | - | -
Diacylglycerol kinase (n-C18:1) | 1,2-Diacyl-sn-glycerol (dioctadec-11-enoyl, n-C18:1) + ATP -> ADP + H+ + 1,2-dioctadec-11-enoyl-sn-glycerol 3-phosphate | cytosol | - | WP_052098685.1 | -
Aldose reductase (acetol) | Acetol + H+ + Nicotinamide adenine dinucleotide - reduced -> (R)-Propane-1,2-diol + Nicotinamide adenine dinucleotide | cytosol | - | WP_038699146.1 | -
Diacylglycerol kinase (n-C14:0) | 1,2-Diacyl-sn-glycerol (ditetradecanoyl, n-C14:0) + ATP -> ADP + H+ + 1,2-ditetradecanoyl-sn-glycerol 3-phosphate | cytosol | - | WP_052098685.1 | -
Diacylglycerol kinase (n-C18:0) | 1,2-Diacyl-sn-glycerol (dioctadecanoyl, n-C18:0) + ATP -> ADP + H+ + 1,2-dioctadecanoyl-sn-glycerol 3-phosphate | cytosol | - | WP_052098685.1 | -
Lysophospholipase L2 (2-acylglycerophosphotidate, n-C12:0) | 2-dodecanoyl-sn-glycerol 3-phosphate + H2O -> Dodecanoate (n-C12:0) + Glycerol 3-phosphate + 2 H+ | cytosol | 3.1.1.5 | - | -
Glycerol-3-phosphate acyltransferase (C12:0) | Dodecanoyl-ACP (n-C12:0ACP) + Glycerol 3-phosphate -> 1-dodecanoyl-sn-glycerol 3-phosphate + Acyl carrier protein | cytosol | 2.3.1.15 | WP_038695800.1 | -
Glycerol-3-phosphate acyltransferase (C14:0) | Glycerol 3-phosphate + Myristoyl-ACP (n-C14:0ACP) -> 1-tetradecanoyl-sn-glycerol 3-phosphate + Acyl carrier protein | cytosol | 2.3.1.15 | WP_038695800.1 | -
Glycerol-3-phosphate acyltransferase (C16:0) | Glycerol 3-phosphate + Palmitoyl-ACP (n-C16:0ACP) -> 1-hexadecanoyl-sn-glycerol 3-phosphate + Acyl carrier protein | cytosol | 2.3.1.15 | WP_038695800.1 or WP_038697067.1 | -
Glycerol-3-phosphate acyltransferase (C16:1) | Glycerol 3-phosphate + Cis-hexadec-9-enoyl-[acyl-carrier protein] (n-C16:1) -> 1-hexadec-9-enoyl-sn-glycerol 3-phosphate + Acyl carrier protein | cytosol | 2.3.1.15 | WP_038695800.1 or WP_038697067.1 | -
Glycerol-3-phosphate acyltransferase (C18:0) | Glycerol 3-phosphate + Octadecanoyl-ACP (n-C18:0ACP) -> 1-octadecanoyl-sn-glycerol 3-phosphate + Acyl carrier protein | cytosol | 2.3.1.15 | WP_038695800.1 or WP_038697067.1 | -
Glycerol-3-phosphate acyltransferase (C18:1) | Glycerol 3-phosphate + Cis-octadec-11-enoyl-[acyl-carrier protein] (n-C18:1) -> 1-octadec-11-enoyl-sn-glycerol 3-phosphate + Acyl carrier protein | cytosol | 2.3.1.15 | WP_038695800.1 or WP_038697067.1 | -
Glycerol-3-phosphate dehydrogenase (NAD) | Glycerol 3-phosphate + Nicotinamide adenine dinucleotide <-> Dihydroxyacetone phosphate + H+ + Nicotinamide adenine dinucleotide - reduced | cytosol | 1.1.1.94 | WP_038697066.1 | -
Lysophospholipase L2 (2-acylglycerophosphotidate, n-C16:0) | 2-hexadecanoyl-sn-glycerol 3-phosphate + H2O -> Glycerol 3-phosphate + 2 H+ + Hexadecanoate (n-C16:0) | cytosol | 3.1.1.5 | - | -
2-acyl-glycerophospho-glycerol acyltransferase (n-C16:0) | 2-Acyl-sn-glycero-3-phosphoglycerol (n-C16:0) + ATP + Hexadecanoate (n-C16:0) -> AMP + Phosphatidylglycerol (dihexadecanoyl, n-C16:0) + Diphosphate | cytosol | - | - | -
Lysophospholipase L2 (2-acylglycerophosphotidate, n-C16:1) | 2-hexadec-9-enoyl-sn-glycerol 3-phosphate + H2O -> Glycerol 3-phosphate + 2 H+ + Hexadecenoate (n-C16:1) | cytosol | - | - | -
2-acyl-glycerophospho-glycerol acyltransferase (n-C16:1) | 2-Acyl-sn-glycero-3-phosphoglycerol (n-C16:1) + ATP + Hexadecenoate (n-C16:1) -> AMP + Phosphatidylglycerol (dihexadec-9-enoyl, n-C16:1) + Diphosphate | cytosol | - | - | -
Lysophospholipase L2 (2-acylglycerophosphotidate, n-C18:1) | 2-octadec-11-enoyl-sn-glycerol 3-phosphate + H2O -> Glycerol 3-phosphate + 2 H+ + Octadecenoate (n-C18:1) | cytosol | - | - | -
Lysophospholipase L2 (2-acylglycerophosphoethanolamine, n-C12:0) | 2-Acyl-sn-glycero-3-phosphoethanolamine (n-C12:0) + H2O -> Dodecanoate (n-C12:0) + Sn-Glycero-3-phosphoethanolamine + H+ | cytosol | - | - | -
Glycerophosphodiester phosphodiesterase (Glycerophosphoethanolamine) | Sn-Glycero-3-phosphoethanolamine + H2O -> Ethanolamine + Glycerol 3-phosphate + H+ | cytosol | 3.1.4.46 | WP_038694177.1 or WP_038695111.1 | -
Lysophospholipase L2 (2-acylglycerophosphoethanolamine, n-C14:0) | 2-Acyl-sn-glycero-3-phosphoethanolamine (n-C14:0) + H2O -> Sn-Glycero-3-phosphoethanolamine + H+ + Tetradecanoate (n-C14:0) | cytosol | - | - | -
2-acyl-glycerophospho-glycerol acyltransferase (n-C14:0) | 2-Acyl-sn-glycero-3-phosphoglycerol (n-C14:0) + ATP + Tetradecanoate (n-C14:0) -> AMP + Phosphatidylglycerol (ditetradecanoyl, n-C14:0) + Diphosphate | cytosol | - | - | -
Lysophospholipase L2 (2-acylglycerophosphoethanolamine, n-C16:0) | 2-Acyl-sn-glycero-3-phosphoethanolamine (n-C16:0) + H2O -> Sn-Glycero-3-phosphoethanolamine + H+ + Hexadecanoate (n-C16:0) | cytosol | 3.1.1.5 | WP_038700302.1 | -
Lysophospholipase L2 (2-acylglycerophosphoethanolamine, n-C18:0) | 2-Acyl-sn-glycero-3-phosphoethanolamine (n-C18:0) + H2O -> Sn-Glycero-3-phosphoethanolamine + H+ + Octadecanoate (n-C18:0) | cytosol | 3.1.1.5 | WP_038700302.1 | -
2-acyl-glycerophospho-glycerol acyltransferase (n-C18:0) | 2-Acyl-sn-glycero-3-phosphoglycerol (n-C18:0) + ATP + Octadecanoate (n-C18:0) -> AMP + Phosphatidylglycerol (dioctadecanoyl, n-C18:0) + Diphosphate | cytosol | - | - | -
Lysophospholipase L2 (2-acylglycerophosphoethanolamine, n-C18:1) | 2-Acyl-sn-glycero-3-phosphoethanolamine (n-C18:1) + H2O -> Sn-Glycero-3-phosphoethanolamine + H+ + Octadecenoate (n-C18:1) | cytosol | - | - | -
Lysophospholipase L2 (2-acylglycerophosphoglycerol, n-C14:0) | 2-Acyl-sn-glycero-3-phosphoglycerol (n-C14:0) + H2O -> Glycerophosphoglycerol + H+ + Tetradecanoate (n-C14:0) | cytosol | - | - | -
Glycerophosphodiester phosphodiesterase (Glycerophosphoglycerol) | Glycerophosphoglycerol + H2O -> Glycerol + Glycerol 3-phosphate + H+ | cytosol | 3.1.4.46 | WP_038694177.1 or WP_038695111.1 | -
Lysophospholipase L2 (2-acylglycerophosphoglycerol, n-C14:1) | 2-Acyl-sn-glycero-3-phosphoglycerol (n-C14:1) + H2O -> Glycerophosphoglycerol + H+ + Tetradecenoate (n-C14:1) | cytosol | - | - | -
2-acyl-glycerophospho-ethanolamine acyltransferase (n-C14:1) | 2-Acyl-sn-glycero-3-phosphoethanolamine (n-C14:1) + ATP + Tetradecenoate (n-C14:1) -> AMP + Phosphatidylethanolamine (ditetradec-7-enoyl, n-C14:1) + Diphosphate | cytosol | - | - | -
2-acyl-glycerophospho-glycerol acyltransferase (n-C14:1) | 2-Acyl-sn-glycero-3-phosphoglycerol (n-C14:1) + ATP + Tetradecenoate (n-C14:1) -> AMP + Phosphatidylglycerol (ditetradec-7-enoyl, n-C14:1) + Diphosphate | cytosol | - | - | -
Lysophospholipase L2 (2-acylglycerophosphoglycerol, n-C16:1) | 2-Acyl-sn-glycero-3-phosphoglycerol (n-C16:1) + H2O -> Glycerophosphoglycerol + H+ + Hexadecenoate (n-C16:1) | cytosol | - | - | -
Phosphatidate phosphatase (periplasmic, n-C14:0) | H2O + 1,2-ditetradecanoyl-sn-glycerol 3-phosphate -> 1,2-Diacyl-sn-glycerol (ditetradecanoyl, n-C14:0) + Phosphate | periplasm | - | - | -
Phosphatidate phosphatase (periplasmic, n-C18:0) | H2O + 1,2-dioctadecanoyl-sn-glycerol 3-phosphate -> 1,2-Diacyl-sn-glycerol (dioctadecanoyl, n-C18:0) + Phosphate | periplasm | - | - | -
Phosphatidylglycerol phosphate phosphatase (periplasm, n-C14:0) | H2O + Phosphatidylglycerophosphate (ditetradecanoyl, n-C14:0) -> Phosphatidylglycerol (ditetradecanoyl, n-C14:0) + Phosphate | periplasm | - | - | -
Phospholipase A1 (phosphatidylglycerol, n-C14:0) (periplasm) | H2O + Phosphatidylglycerol (ditetradecanoyl, n-C14:0) -> 2-Acyl-sn-glycero-3-phosphoglycerol (n-C14:0) + H+ + Tetradecanoate (n-C14:0) | periplasm | - | - | -
Phosphatidylglycerol phosphate phosphatase (periplasm, n-C14:1) | H2O + Phosphatidylglycerophosphate (ditetradec-7-enoyl, n-C14:1) -> Phosphatidylglycerol (ditetradec-7-enoyl, n-C14:1) + Phosphate | periplasm | - | - | -
Phospholipase A1 (phosphatidylglycerol, n-C14:1) (periplasm) | H2O + Phosphatidylglycerol (ditetradec-7-enoyl, n-C14:1) -> 2-Acyl-sn-glycero-3-phosphoglycerol (n-C14:1) + H+ + Tetradecenoate (n-C14:1) | periplasm | - | - | -
Phosphatidylglycerol phosphate phosphatase (periplasm, n-C16:1) | H2O + Phosphatidylglycerophosphate (dihexadec-9-enoyl, n-C16:1) -> Phosphatidylglycerol (dihexadec-9-enoyl, n-C16:1) + Phosphate | periplasm | 3.1.3.27 | - | -
Phospholipase A1 (phosphatidylglycerol, n-C16:1) (periplasm) | H2O + Phosphatidylglycerol (dihexadec-9-enoyl, n-C16:1) -> 2-Acyl-sn-glycero-3-phosphoglycerol (n-C16:1) + H+ + Hexadecenoate (n-C16:1) | periplasm | - | - | -
Phospholipase A1 (phosphatidate, n-C12:0) (periplasm) | H2O + 1,2-didodecanoyl-sn-glycerol 3-phosphate -> 2-dodecanoyl-sn-glycerol 3-phosphate + Dodecanoate (n-C12:0) | periplasm | 3.1.1.32 | - | -
Phospholipase A1 (phosphatidate, n-C16:0) (periplasm) | H2O + 1,2-dihexadecanoyl-sn-glycerol 3-phosphate -> 2-hexadecanoyl-sn-glycerol 3-phosphate + Hexadecanoate (n-C16:0) | periplasm | 3.1.1.32 | - | -
Phospholipase A1 (phosphatidate, n-C16:1) (periplasm) | H2O + 1,2-dihexadec-9-enoyl-sn-glycerol 3-phosphate -> 2-hexadec-9-enoyl-sn-glycerol 3-phosphate + Hexadecenoate (n-C16:1) | periplasm | - | - | -
Phospholipase A1 (phosphatidate, n-C18:1) (periplasm) | H2O + 1,2-dioctadec-11-enoyl-sn-glycerol 3-phosphate -> 2-octadec-11-enoyl-sn-glycerol 3-phosphate + Octadecenoate (n-C18:1) | periplasm | - | - | -
Phospholipase A1 (phosphatidylethanolamine, n-C12:0) (periplasm) | H2O + Phosphatidylethanolamine (didodecanoyl, n-C12:0) -> 2-Acyl-sn-glycero-3-phosphoethanolamine (n-C12:0) + Dodecanoate (n-C12:0) + H+ | periplasm | - | - | -
Phospholipase A1 (phosphatidylethanolamine, n-C14:0) (periplasm) | H2O + Phosphatidylethanolamine (ditetradecanoyl, n-C14:0) -> 2-Acyl-sn-glycero-3-phosphoethanolamine (n-C14:0) + H+ + Tetradecanoate (n-C14:0) | periplasm | - | - | -
Phospholipase A1 (phosphatidylethanolamine, n-C14:1) (periplasm) | H2O + Phosphatidylethanolamine (ditetradec-7-enoyl, n-C14:1) -> 2-Acyl-sn-glycero-3-phosphoethanolamine (n-C14:1) + H+ + Tetradecenoate (n-C14:1) | periplasm | - | - | -
Phospholipase A1 (phosphatidylethanolamine, n-C16:0) (periplasm) | H2O + Phosphatidylethanolamine (dihexadecanoyl, n-C16:0) -> 2-Acyl-sn-glycero-3-phosphoethanolamine (n-C16:0) + H+ + Hexadecanoate (n-C16:0) | periplasm | 3.1.1.32 | - | -
Phospholipase A1 (phosphatidylethanolamine, n-C18:0) (periplasm) | H2O + Phosphatidylethanolamine (dioctadecanoyl, n-C18:0) -> 2-Acyl-sn-glycero-3-phosphoethanolamine (n-C18:0) + H+ + Octadecanoate (n-C18:0) | periplasm | 3.1.1.32 | - | -
Phospholipase A1 (phosphatidylethanolamine, n-C18:1) (periplasm) | H2O + Phosphatidylethanolamine (dioctadec-11-enoyl, n-C18:1) -> 2-Acyl-sn-glycero-3-phosphoethanolamine (n-C18:1) + H+ + Octadecenoate (n-C18:1) | periplasm | - | - | -
Phospholipase A1 (phosphatidylglycerol, n-C16:0) (periplasm) | H2O + Phosphatidylglycerol (dihexadecanoyl, n-C16:0) -> 2-Acyl-sn-glycero-3-phosphoglycerol (n-C16:0) + H+ + Hexadecanoate (n-C16:0) | periplasm | - | - | -
Phospholipase A1 (phosphatidylglycerol, n-C18:0) (periplasm) | H2O + Phosphatidylglycerol (dioctadecanoyl, n-C18:0) -> 2-Acyl-sn-glycero-3-phosphoglycerol (n-C18:0) + H+ + Octadecanoate (n-C18:0) | periplasm | - | - | -